Glutamate metabolism in Labilibacter aurantiacus HQYD1
Subsystem of EMBL GEMs Labilibacter aurantiacus HQYD1, a genome-scale metabolic model of Labilibacter aurantiacus HQYD1. It holds 5 reactions and 7 genes.
The model file names no subsystems; reactions are grouped by the subsystem or pathway that their identifiers have in BiGG, VMH, KEGG or MetaCyc, so a group may be only a fragment of its pathway.

1. Glutaminase, EC 6.3.5.5
   L-Glutamine + H2O => L-Glutamate + Ammonium  (periplasm)
   Genes: WP_071792524.1

2. Glutamine synthetase, EC 6.3.1.2
   ATP + L-Glutamate + Ammonium => ADP + L-Glutamine + H+ + Phosphate  (cytosol)
   Genes: WP_068473868.1

3. Glutamate synthase (NADPH), EC 1.4.1.13
   2-Oxoglutarate + L-Glutamine + H+ + NADPH => 2 L-Glutamate + NADP+  (cytosol)
   Genes: (WP_068472560.1 and WP_075603884.1) or (WP_068474650.1 and WP_068474892.1)

4. Glutamate dehydrogenase  NAD, EC 1.4.1.4
   L-Glutamate + H2O + NAD+ => 2-Oxoglutarate + H+ + NADH + Ammonium  (cytosol)
   Genes: WP_068471699.1

5. Glutamate dehydrogenase (NADP), EC 1.4.1.4
   L-Glutamate + H2O + NADP+ <=> 2-Oxoglutarate + H+ + NADPH + Ammonium  (cytosol)
   Genes: WP_068471699.1

Genes: WP_068473868.1, WP_068471699.1, WP_071792524.1, WP_068472560.1, WP_075603884.1, WP_068474650.1, WP_068474892.1